AGORA2 Pantoea sp YR343: ROS detoxification
Organism: Pantoea sp YR343
3 reactions and 6 genes.
Reactions are grouped by the subsystem they have in other AGORA2 strains.

reaction | equation | compartment | EC | gene rule | PMID
Superoxide Dismutase | 2 H+ + 2 superoxide => Hydrogen peroxide + O2 | cytoplasm | 1.15.1.1 | PMI39_RS08225 or PMI39_RS22930 | -
hydrogen peroxide reductase (thioredoxin) | Hydrogen peroxide + Reduced thioredoxin => 2 H2O + Oxidized thioredoxin | cytoplasm | 1.11.1.7 | PMI39_RS11295 | -
Hydrogen-Peroxide:Hydrogen-Peroxide Oxidoreductase Ec:1.11.1.6 | 2 Hydrogen peroxide => 2 H2O + O2 | cytoplasm | 1.11.1.6 | PMI39_RS21985 or PMI39_RS09840 or PMI39_RS03525 | -

Genes: PMI39_RS08225, PMI39_RS22930, PMI39_RS11295, PMI39_RS21985, PMI39_RS09840, PMI39_RS03525